Organism: Pseudomonas fildesensis. Proteins placed by automatic annotation (unreviewed entries).

Sub-pathway: KDO(2)-lipid A from CMP-3-deoxy-D-manno-octulosonate and lipid IV(A)
Step 3 of 4: Kdo2-lipid IVA acyltransferase (EC 2.3.1.241). Genes: lpxL (ACR52_04660, A0A0J8G7L8)
  an alpha-Kdo-(2->4)-alpha-Kdo-(2->6)-lipid IVA + a fatty acyl-[ACP] = an alpha-Kdo-(2->4)-alpha-Kdo-(2->6)-(acyl)-lipid IVA + holo-[ACP] [RHEA:69396]

Not placed at a step:
Other members. Genes: acpP (ACR52_26315, A0A0J8FWE2)

Pathway: KDO(2)-lipid A biosynthesis (glycolipid biosynthesis) in Pseudomonas fildesensis.
